Pyridoxal 5'-phosphate salvage in Ehrlichia japonica

Class: Cofactor metabolism. Proteins placed by automatic annotation (unreviewed entries).

Sub-pathway: pyridoxal 5'-phosphate from pyridoxine 5'-phosphate
Step 1 of 1: pyridoxal 5'-phosphate synthase (EC 1.4.3.5). Genes: pdxH (EHF_0811, X5GLS9)
  pyridoxine 5'-phosphate + O2 = pyridoxal 5'-phosphate + H2O2 [RHEA:15149]
  pyridoxamine 5'-phosphate + O2 + H2O = pyridoxal 5'-phosphate + H2O2 + NH4(+) [RHEA:15817]
